A KEGG organism pathway
Organism: Termitidicoccus mucosus (Prokaryotes > Bacteria > Verrucomicrobiota > Termitidicoccus)
Genes are placed on KEGG's reference pathway by orthology. The organism may not use every step.

## Genes
  secY (OH491_18425): preprotein translocase subunit SecY [K03076]
  secE (OH491_20310): preprotein translocase subunit SecE [K03073]
  secG (OH491_25835): preprotein translocase subunit SecG [K03075]
  OH491_19765: protein translocase subunit SecDF [K12257]
  yajC (OH491_19770): preprotein translocase subunit YajC [K03210]
  yidC (OH491_19805): membrane protein insertase YidC [K03217]
  secA (OH491_12920): preprotein translocase subunit SecA [K03070; EC 7.4.2.8]
  ffh (OH491_25840): signal recognition particle protein [K03106; EC 3.6.5.4]
  ffs (OH491_27245): signal recognition particle sRNA small type [K01983]
  ftsY (OH491_20390): signal recognition particle-docking protein FtsY [K03110]
  OH491_26195: twin-arginine translocase TatA/TatE family subunit [K03116]
  tatC (OH491_02500): twin-arginine translocase subunit TatC [K03118]
  lepB (OH491_07315): signal peptidase I [K03100; EC 3.4.21.89]
  lspA (OH491_25045): signal peptidase II [K03101; EC 3.4.23.36]

Name of this pathway: Protein export - Termitidicoccus mucosus
KEGG pathway tmv03060
Class: Genetic Information Processing > Folding, sorting and degradation
